A KEGG organism pathway
Organism: Candidatus Annandia pinicola (Prokaryotes > Bacteria > Enterobacteria > Annandia)
Genes are placed on KEGG's reference pathway by orthology. The organism may not use every step.
Only part of this genome's gene assignments is listed here.

Genes:
- aroF (GFK87_00217): 3-deoxy-7-phosphoheptulonate synthase [K01626; EC 2.5.1.54]
- trpE (GFK87_00179): anthranilate synthase component I [K01657; EC 4.1.3.27]
- trpG (GFK87_00180): anthranilate synthase component II [K01658; EC 4.1.3.27]
- secA (GFK87_00247): preprotein translocase subunit SecA [K03070; EC 7.4.2.8]
- GFK87_00029: hypothetical protein [K03073]
- secY (GFK87_00279): preprotein translocase subunit SecY [K03076]
- ffh (GFK87_00213): signal recognition particle subunit SRP54 [K03106; EC 3.6.5.4]
- yidC (GFK87_00320): YidC/Oxa1 family membrane protein insertase [K03217]

The pathway described above: Quorum sensing - Candidatus Annandia pinicola
KEGG pathway apin02024
Class: Cellular Processes > Cellular community - prokaryotes

Quorum sensing (QS) is a regulatory system that allows bacteria to share information about cell density and adjust gene expression accordingly. All QS bacteria produce and release chemical signal molecules called autoinducers (AIs) that increase in concentration as a function of cell density. The most commonly studied AIs belong to one of the following three categories: acylated homoserine lactones, also referred to as AI-1, used by Gram-negative bacteria; peptide signals, used by Gram-positive bacteria; and AI-2, used by both Gram-negative and Gram-positive bacteria. QS can be divided into at least 4 steps: production of AIs by the bacterial cell; release of AIs, either actively or passively, into the surrounding environment; recognition of AIs by specific receptors; and leading to changes in gene regulation once they exceed a threshold concentration. The processes controlled by QS include virulence, competence, conjugation, antibiotic production, motility, sporulation, and biofilm formation.
